Pyrimidine catabolism in Providencia rustigianii DSM 4541
Subsystem of AGORA2 Providencia rustigianii DSM 4541, a genome-scale metabolic model of Providencia rustigianii DSM 4541, version 2.01. It holds 12 reactions and 16 genes.
Reactions are grouped by the subsystem they have in other AGORA2 strains.

1. Cytosine Deaminase, EC 3.5.4.1
   cytosine + Water + proton => Ammonium + uracil  (cytoplasm)
   Genes: 500637.6.peg.1190 or 500637.6.peg.5169
   Rhea 20608; KEGG R00974; MetaNetX MNXR96927

2. Pyrimidine-Nucleoside Phosphorylase (Uracil), EC 2.4.2.2, 2.4.2.3
   hydrogenphosphate + Uridine <=> alpha-D-Ribose 1-phosphate + uracil  (cytoplasm)
   Genes: 500637.6.peg.2584 or 500637.6.peg.6804
   Rhea 24391; KEGG R01876; MetaNetX MNXR103377

3. DUTP Diphosphatase, EC 3.6.1.-, 3.6.1.23, 3.6.1.9
   dUTP + Water => dUMP + proton + Diphosphate  (cytoplasm)
   Genes: 500637.6.peg.53 or 500637.6.peg.7029
   Rhea 10251; KEGG R02100; MetaNetX MNXR97822

4. 5-Nucleotidase (dUMP), EC 3.1.3.5, 3.1.3.89
   dUMP + Water => Deoxyuridine + hydrogenphosphate  (cytoplasm)
   Genes: 500637.6.peg.1553 or 500637.6.peg.1831 or 500637.6.peg.2034 or 500637.6.peg.5717 or 500637.6.peg.6332 or 500637.6.peg.6441
   Rhea 29358; KEGG R02102; MetaNetX MNXR102028

5. 5-Methylcytosine aminohydrolase, EC 3.5.4.1
   5-Methylcytosine + Water + proton => Ammonium + Thymine  (cytoplasm)
   Genes: 500637.6.peg.1190 or 500637.6.peg.5169
   MetaNetX MNXR83288

6. Thymidine Phosphorylase, EC 2.4.2.2, 2.4.2.4
   hydrogenphosphate + Thymidine <=> 2-Deoxy-D-ribose 1-phosphate + Thymine  (cytoplasm)
   Genes: 500637.6.peg.333 or 500637.6.peg.6756
   KEGG R01570; MetaNetX MNXR104887

7. 5-Nucleotidase (UMP), EC 3.1.3.5
   Water + UMP => hydrogenphosphate + Uridine  (cytoplasm)
   Genes: 500637.6.peg.1831 or 500637.6.peg.2034 or 500637.6.peg.5717 or 500637.6.peg.6332
   Rhea 29362; KEGG R00963; MetaNetX MNXR102032

8. 5-Nucleotidase (dCMP), EC 3.1.3.5, 3.1.3.89
   dCMP + Water => Deoxycytidine + hydrogenphosphate  (cytoplasm)
   Genes: 500637.6.peg.1831 or 500637.6.peg.2034 or 500637.6.peg.5717 or 500637.6.peg.6332
   Rhea 29366; KEGG R01664; MetaNetX MNXR102033

9. Deoxycytidine Deaminase, EC 3.5.4.5
   Deoxycytidine + Water + proton => Deoxyuridine + Ammonium  (cytoplasm)
   Genes: 500637.6.peg.3090 or 500637.6.peg.4469
   Rhea 13436; KEGG R02485; MetaNetX MNXR97207

10. 5-Nucleotidase (CMP), EC 3.1.3.5, 3.1.3.91
   CMP + Water => Cytidine + hydrogenphosphate  (cytoplasm)
   Genes: 500637.6.peg.1831 or 500637.6.peg.2034 or 500637.6.peg.5717 or 500637.6.peg.6332
   Rhea 29370; KEGG R00511; MetaNetX MNXR102034

11. Cytidine Deaminase, EC 3.5.4.5
   Cytidine + Water + proton => Ammonium + Uridine  (cytoplasm)
   Genes: 500637.6.peg.3090 or 500637.6.peg.4469
   Rhea 16072; KEGG R01878; MetaNetX MNXR97039

12. 5-Nucleotidase (dTMP), EC 3.1.3.35, 3.1.3.5, 3.1.3.89
   dTMP + Water => hydrogenphosphate + Thymidine  (cytoplasm)
   Genes: 500637.6.peg.1831 or 500637.6.peg.2034 or 500637.6.peg.5717 or 500637.6.peg.6332
   Rhea 11083; KEGG R01569; MetaNetX MNXR102035

Genes: 500637.6.peg.1190, 500637.6.peg.5169, 500637.6.peg.3090, 500637.6.peg.4469, 500637.6.peg.53, 500637.6.peg.7029, 500637.6.peg.1553, 500637.6.peg.1831, 500637.6.peg.2034, 500637.6.peg.5717, 500637.6.peg.6332, 500637.6.peg.6441, 500637.6.peg.2584, 500637.6.peg.6804, 500637.6.peg.333, 500637.6.peg.6756